MapMan bin: Amino acid metabolism > biosynthesis > shikimate family > shikimate pathway > 5-enolpyruvyl-shikimate 3-phosphate (EPSP) synthase
Species: Durio zibethinus
Database: MapMan bin assignment (PLAZA 5.0)
Identifier: 4.1.5.1.5
Parent bin: Amino acid metabolism > biosynthesis > shikimate family > shikimate pathway

Genes assigned to this bin (3):
- Duzib133G0428
- Duzib138G1163
- Duzib138G1849
